Carbon fixation in photosynthetic organisms - Candidatus Fermentimicrarchaeum limneticum
KEGG pathway flt00710
Organism: Candidatus Fermentimicrarchaeum limneticum (Prokaryotes > Archaea > Microcaldota > Fermentimicrarchaeum)
Projected from a reference pathway through KEGG orthologs, so not all of it need apply to this organism.
Class: Metabolism > Energy metabolism

Reductive pentose phosphate cycle (Calvin cycle) (module M00165, partly present):
Step 1: CO2 + D-Ribulose 1,5-bisphosphate => 3-Phospho-D-glycerate. D-Ribulose 1,5-bisphosphate + CO2 + H2O <=> 2 3-Phospho-D-glycerate (R00024, EC 4.1.1.39). Catalysed by ribulose-bisphosphate carboxylase large chain: Sv326_1022.
Step 2: 3-Phospho-D-glycerate => 3-Phospho-D-glyceroyl phosphate. ATP + 3-Phospho-D-glycerate <=> ADP + 3-Phospho-D-glyceroyl phosphate (R01512, EC 2.7.2.3). Catalysed by phosphoglycerate kinase: Sv326_0300.
Step 3: 3-Phospho-D-glyceroyl phosphate => D-Glyceraldehyde 3-phosphate. D-Glyceraldehyde 3-phosphate + Orthophosphate + NAD+ <=> 3-Phospho-D-glyceroyl phosphate + NADH + H+ (R01061, EC 1.2.1.59). Catalysed by glyceraldehyde-3-phosphate dehydrogenase (NAD(P)+) (phosphorylating): Sv326_0301. Alternatively: D-Glyceraldehyde 3-phosphate + Orthophosphate + NADP+ <=> 3-Phospho-D-glyceroyl phosphate + NADPH + H+ (R01063, EC 1.2.1.59). Catalysed by glyceraldehyde-3-phosphate dehydrogenase (NAD(P)+) (phosphorylating): Sv326_0301.
Step 4: D-Glyceraldehyde 3-phosphate <=> Glycerone phosphate (R01015, EC 5.3.1.1). Catalysed by triosephosphate isomerase (TIM): Sv326_0290.
Step 5: D-Glyceraldehyde 3-phosphate + Glycerone phosphate => D-Fructose 1,6-bisphosphate. Reaction R01068. No gene is listed for this step.
Step 6: D-Fructose 1,6-bisphosphate => D-Fructose 6-phosphate. Reaction R00762. No gene is listed for this step.
Step 7: D-Fructose 6-phosphate + D-Glyceraldehyde 3-phosphate <=> D-Erythrose 4-phosphate + D-Xylulose 5-phosphate (R01067, EC 2.2.1.1). Catalysed by transketolase: Sv326_1044, Sv326_1045.
Step 8: D-Erythrose 4-phosphate + Glycerone phosphate => Sedoheptulose 1,7-bisphosphate. Reaction R01829. No gene is listed for this step.
Step 9: From the product of step 7: D-Erythrose 4-phosphate + D-Fructose 6-phosphate => Sedoheptulose 7-phosphate + D-Glyceraldehyde 3-phosphate. Sedoheptulose 7-phosphate + D-Glyceraldehyde 3-phosphate <=> D-Erythrose 4-phosphate + D-Fructose 6-phosphate (R08575, EC 2.2.1.2). Catalysed by transaldolase: Sv326_1046.
Step 10: From the product of step 8: Sedoheptulose 1,7-bisphosphate => Sedoheptulose 7-phosphate. Reaction R01845. No gene is listed for this step.
Step 11: Sedoheptulose 7-phosphate + D-Glyceraldehyde 3-phosphate <=> D-Ribose 5-phosphate + D-Xylulose 5-phosphate (R01641, EC 2.2.1.1). Catalysed by transketolase: Sv326_1044, Sv326_1045.
Step 12: D-Ribose 5-phosphate => D-Ribulose 5-phosphate. Reaction R01056. No gene is listed for this step.
Step 13: From the product of step 11: D-Xylulose 5-phosphate => D-Ribulose 5-phosphate. D-Ribulose 5-phosphate <=> D-Xylulose 5-phosphate (R01529, EC 5.1.3.1). Catalysed by ribulose-phosphate 3-epimerase: Sv326_1043.
Step 14: D-Ribulose 5-phosphate => D-Ribulose 1,5-bisphosphate. Reaction R01523. No gene is listed for this step.

Other genes on the map:
* Sv326_1060: Ribose-5-phosphate isomerase
